Organism: Dioscorea dumetorum
Source: MapMan bin assignment (PLAZA 5.0)

Subgroup 1 (5):
DDU308G0058, DDU378G0003, DDU378G0006, DDU407G0583, DDU407G0641

Subgroup 2 (1):
DDU274G0086

Subgroup 3 (1):
DDU314G0146

Subgroup 4 (1):
DDU440G0051

Subgroup 5 (1):
DDU512G0407

Subgroup 6 (2):
DDU809G0016 DDU879G0132

Subgroup 7 (1):
DDU407G0229

MapMan bin: Vesicle trafficking > post-Golgi trafficking > vesicle tethering > Golgin-mediated tethering
Identifier: 22.3.4.10
Parent bin: Vesicle trafficking > post-Golgi trafficking > vesicle tethering
Child terms with annotated genes: Vesicle trafficking > post-Golgi trafficking > vesicle tethering > Golgin-mediated tethering > golgin (GRIP) (5); Vesicle trafficking > post-Golgi trafficking > vesicle tethering > Golgin-mediated tethering > golgin (CASP) (1); Vesicle trafficking > post-Golgi trafficking > vesicle tethering > Golgin-mediated tethering > golgin (GC1) (1); Vesicle trafficking > post-Golgi trafficking > vesicle tethering > Golgin-mediated tethering > golgin (GC2) (1); Vesicle trafficking > post-Golgi trafficking > vesicle tethering > Golgin-mediated tethering > golgin (GC3/GC4) (1); Vesicle trafficking > post-Golgi trafficking > vesicle tethering > Golgin-mediated tethering > golgin (GC5/TMF) (2); Vesicle trafficking > post-Golgi trafficking > vesicle tethering > Golgin-mediated tethering > golgin (GC6) (1)
